Organism: Mus musculus (translated from human by orthology)
Evidence: text mining, prediction, high-throughput screens or automatic expansion of pathway diagrams; not curated as such by hand

Text-mined or predicted regulation:
Stat5a (Signal transducer and activator of transcription 5A) induces transcription of [this gene product] [ExTRI; PMID 10406460, 12429139, 12697691, 15632317]
Ar (Androgen receptor) induces transcription of [this gene product] [ExTRI, GEREDB; PMID 20534728, 22615892]
Esr1 (Estrogen receptor) induces transcription of [this gene product] [GEREDB; PMID 18511507, 20410197]
Cebpb (CCAAT/enhancer-binding protein beta) induces transcription of [this gene product] [ExTRI, IntAct, DoRothEA confidence D; PMID 23831357]
Dlx3 (Homeobox protein DLX-3) induces transcription of [this gene product] [ExTRI; PMID 15131259]
Dmrt1 (Doublesex- and mab-3-related transcription factor 1) induces transcription of [this gene product] [ExTRI; PMID 22337331]
Gata4 (Transcription factor GATA-4) induces transcription of [this gene product] [GEREDB; PMID 15928316]
Gata6 (Transcription factor GATA-6) induces transcription of [this gene product] [GEREDB; PMID 15928316]
Ncoa1 (Nuclear receptor coactivator 1) induces transcription of [this gene product] [ExTRI; PMID 18511507]
Nr0b1 (Nuclear receptor subfamily 0 group B member 1) represses transcription of [this gene product] [GEREDB; PMID 9751505]
Nr2f2 (COUP transcription factor 2) induces transcription of [this gene product] [ExTRI; PMID 22615892]
Nr4a2 (Nuclear receptor subfamily 4 group A member 2) induces transcription of [this gene product] [ExTRI; PMID 25092869]
Tfap2c (Transcription factor AP-2 gamma) induces transcription of [this gene product] [ExTRI; PMID 15131259]
Transcription factors without a cited paper, each regulates transcription of [this gene product]: Ctcf, E2f1, Gata3, Sox2, Stat1 [PAZAR, DoRothEA confidence D]

Target: Hsd3b1
Identifier: P24815
Protein name: 3 beta-hydroxysteroid dehydrogenase/Delta 5-->4-isomerase type 1